Pathway: Vancomycin resistance - Pseudomonas agarici
KEGG pathway pagb01502
Organism: Pseudomonas agarici (Prokaryotes > Bacteria > other Gammaproteobacteria > Pseudomonas)
Derived from the reference map by orthology, which does not show that the pathway is active here.
Only part of this genome's gene assignments is listed here.
Class: Human Diseases > Drug resistance: antimicrobial

[Genes]
alr (AWM79_02475): alanine racemase [K01775; EC 5.1.1.1]
murG (AWM79_16780): UDP-N-acetylglucosamine--N-acetylmuramyl-(pentapeptide) pyrophosphoryl-undecaprenol N-acetylglucosamine transferase [K02563; EC 2.4.1.227]
